Thiamine diphosphate biosynthesis in Streptococcus merionis

Class: Cofactor biosynthesis. Proteins placed by automatic annotation (unreviewed entries).

Member: tRNA uracil 4-sulfurtransferase (EC 2.8.1.4). Genes: thiI (SAMEA4412692_00622, A0A239SRT6)
  [ThiI sulfur-carrier protein]-S-sulfanyl-L-cysteine + a uridine in tRNA + 2 reduced [2Fe-2S]-[ferredoxin] + ATP + H(+) = [ThiI sulfur-carrier protein]-L-cysteine + a 4-thiouridine in tRNA + 2 oxidized [2Fe-2S]-[ferredoxin] + AMP + diphosphate [RHEA:24176]
  [ThiS sulfur-carrier protein]-C-terminal Gly-Gly-AMP + S-sulfanyl-L-cysteinyl-[cysteine desulfurase] + AH2 = [ThiS sulfur-carrier protein]-C-terminal-Gly-aminoethanethioate + L-cysteinyl-[cysteine desulfurase] + A + AMP + 2 H(+) [RHEA:43340]
